One subsystem of EMBL GEMs Halalkalibacillus halophilus DSM 18494, a genome-scale metabolic model of Halalkalibacillus halophilus DSM 18494: 45 reactions and 20 genes.
The model file names no subsystems; reactions are grouped by the subsystem or pathway that their identifiers have in BiGG, VMH, KEGG or MetaCyc, so a group may be only a fragment of its pathway.

1. Acyl-CoA dehydrogenase (butanoyl-CoA), EC 1.3.99.3
   Butanoyl-CoA + Flavin adenine dinucleotide oxidized <-> Crotonoyl-CoA + Flavin adenine dinucleotide reduced  (cytosol)
   Genes: WP_027965221.1

2. 3-hydroxyacyl-CoA dehydratase (3-hydroxybutanoyl-CoA), EC 4.2.1.55
   (S)-3-Hydroxybutanoyl-CoA <-> Crotonoyl-CoA + H2O  (cytosol)
   Genes: WP_027962950.1 or WP_027964016.1

3. Acyl-CoA dehydrogenase (hexanoyl-CoA), EC 1.3.99.3
   Flavin adenine dinucleotide oxidized + Hexanoyl-CoA (n-C6:0CoA) <-> Flavin adenine dinucleotide reduced + Trans-Hex-2-enoyl-CoA  (cytosol)
   Genes: WP_027965221.1

4. 3-hydroxyacyl-CoA dehydratase (3-hydroxyhexanoyl-CoA), EC 4.2.1.74
   (S)-3-Hydroxyhexanoyl-CoA <-> H2O + Trans-Hex-2-enoyl-CoA  (cytosol)
   Genes: WP_027962950.1 or WP_027963304.1 or WP_027964016.1 or WP_027964642.1

5. Acyl-CoA dehydrogenase (octanoyl-CoA), EC 1.3.99.3
   Flavin adenine dinucleotide oxidized + Octanoyl-CoA (n-C8:0CoA) <-> Flavin adenine dinucleotide reduced + Trans-Oct-2-enoyl-CoA  (cytosol)
   Genes: WP_027965221.1

6. 3-hydroxyacyl-CoA dehydratase (3-hydroxyoctanoyl-CoA), EC 4.2.1.74
   (S)-3-Hydroxyoctanoyl-CoA <-> H2O + Trans-Oct-2-enoyl-CoA  (cytosol)
   Genes: WP_027962950.1 or WP_027963304.1 or WP_027964016.1 or WP_027964642.1

7. Acyl-CoA dehydrogenase (dodecanoyl-CoA), EC 1.3.99.3
   Dodecanoyl-CoA (n-C12:0CoA) + Flavin adenine dinucleotide oxidized -> Trans-Dodec-2-enoyl-CoA + Flavin adenine dinucleotide reduced  (cytosol)
   Genes: WP_027965221.1

8. 3-hydroxyacyl-CoA dehydratase (3-hydroxydodecanoyl-CoA), EC 4.2.1.74
   (S)-3-Hydroxydodecanoyl-CoA <-> Trans-Dodec-2-enoyl-CoA + H2O  (cytosol)
   Genes: WP_027962950.1 or WP_027964016.1

9. Acyl-CoA dehydrogenase (tetradecanoyl-CoA), EC 1.3.99.3
   Flavin adenine dinucleotide oxidized + Tetradecanoyl-CoA (n-C14:0CoA) <-> Flavin adenine dinucleotide reduced + Trans-Tetradec-2-enoyl-CoA  (cytosol)
   Genes: WP_027965221.1

10. 3-cis-2-trans-enoyl-CoA isomerase, EC 5.3.3.8
   Tetradecenoyl-CoA (n-C14:1CoA) <-> Trans-Tetradec-2-enoyl-CoA  (cytosol)
   Genes: WP_027962950.1 or WP_051189067.1

11. 3-hydroxyacyl-CoA dehydratase (3-hydroxytetradecanoyl-CoA), EC 4.2.1.74
   (S)-3-Hydroxytetradecanoyl-CoA <-> H2O + Trans-Tetradec-2-enoyl-CoA  (cytosol)
   Genes: WP_027962950.1 or WP_027963304.1 or WP_027964016.1 or WP_027964642.1

12. Acyl-CoA dehydrogenase (octadecanoyl-CoA)
   Flavin adenine dinucleotide oxidized + Stearoyl-CoA (n-C18:0CoA) <-> Flavin adenine dinucleotide reduced + Trans-Octadec-2-enoyl-CoA  (cytosol)
   Genes: WP_027965221.1

13. 3-cis-2-trans-enoyl-CoA isomerase, EC 5.3.3.8
   Octadecenoyl-CoA (n-C18:1CoA) <-> Trans-Octadec-2-enoyl-CoA  (cytosol)
   Genes: WP_027962950.1 or WP_051189067.1

14. 3-hydroxyacyl-CoA dehydratase (3-hydroxyoctadecanoyl-CoA), EC 4.2.1.134
   (S)-3-Hydroxyoctadecanoyl-CoA <-> H2O + Trans-Octadec-2-enoyl-CoA  (cytosol)
   Genes: WP_027962950.1

15. 3-cis-2-trans-enoyl-CoA isomerase, EC 5.3.3.8
   Hexadecenoyl-CoA (n-C16:1CoA) <-> Trans-Hexadec-2-enoyl-CoA  (cytosol)
   Genes: WP_027962950.1 or WP_051189067.1

16. Acyl-CoA dehydrogenase (hexadecanoyl-CoA), EC 1.3.99.3
   Flavin adenine dinucleotide oxidized + Palmitoyl-CoA (n-C16:0CoA) <-> Flavin adenine dinucleotide reduced + Trans-Hexadec-2-enoyl-CoA  (cytosol)
   Genes: WP_027965221.1

17. 3-hydroxyacyl-CoA dehydratase (3-hydroxyhexadecanoyl-CoA), EC 4.2.1.74
   (S)-3-Hydroxyhexadecanoyl-CoA <-> H2O + Trans-Hexadec-2-enoyl-CoA  (cytosol)
   Genes: WP_027962950.1 or WP_027963304.1 or WP_027964016.1 or WP_027964642.1

18. Acetyl-CoA C-acetyltransferase, EC 2.3.1.9
   2 Acetyl-CoA <-> Acetoacetyl-CoA + Coenzyme A  (cytosol)
   Genes: WP_027962957.1 or WP_027964012.1 or WP_027965176.1

19. 3-hydroxyacyl-CoA dehydrogenase (acetoacetyl-CoA), EC 1.1.1.35
   Acetoacetyl-CoA + H+ + Nicotinamide adenine dinucleotide - reduced <-> (S)-3-Hydroxybutanoyl-CoA + Nicotinamide adenine dinucleotide  (cytosol)
   Genes: WP_027962960.1 or WP_027964013.1

20. 3-hydroxyacyl-CoA dehydrogenase (acetoacetyl-CoA), EC 1.1.1.35
   (S)-3-Hydroxybutanoyl-CoA + Nicotinamide adenine dinucleotide -> Acetoacetyl-CoA + H+ + Nicotinamide adenine dinucleotide - reduced  (cytosol)
   Genes: WP_051189067.1

21. Acetyl-CoA C-acyltransferase (butanoyl-CoA) (r), EC 2.3.1.9
   Acetyl-CoA + Butanoyl-CoA <-> 3-Oxohexanoyl-CoA + Coenzyme A  (cytosol)
   Genes: WP_027962957.1 or WP_027964321.1

22. 3-hydroxyacyl-CoA dehydrogenase (3-oxohexanoyl-CoA), EC 1.1.1.35
   3-Oxohexanoyl-CoA + H+ + Nicotinamide adenine dinucleotide - reduced <-> (S)-3-Hydroxyhexanoyl-CoA + Nicotinamide adenine dinucleotide  (cytosol)
   Genes: WP_027962960.1 or WP_027964013.1 or WP_027964320.1

23. 3-hydroxyacyl-CoA dehydrogenase (3-oxohexanoyl-CoA), EC 1.1.1.35
   (S)-3-Hydroxyhexanoyl-CoA + Nicotinamide adenine dinucleotide -> 3-Oxohexanoyl-CoA + H+ + Nicotinamide adenine dinucleotide - reduced  (cytosol)
   Genes: WP_051189067.1

24. Acetyl-CoA C-acyltransferase (hexanoyl-CoA) (r), EC 2.3.1.9
   Acetyl-CoA + Hexanoyl-CoA (n-C6:0CoA) <-> 3-Oxooctanoyl-CoA + Coenzyme A  (cytosol)
   Genes: WP_027962957.1 or WP_027964321.1

25. 3-hydroxyacyl-CoA dehydrogenase (3-oxooctanoyl-CoA), EC 1.1.1.35
   3-Oxooctanoyl-CoA + H+ + Nicotinamide adenine dinucleotide - reduced <-> (S)-3-Hydroxyoctanoyl-CoA + Nicotinamide adenine dinucleotide  (cytosol)
   Genes: WP_027962960.1 or WP_027964013.1 or WP_027964320.1

26. 3-hydroxyacyl-CoA dehydrogenase (3-oxooctanoyl-CoA), EC 1.1.1.35
   (S)-3-Hydroxyoctanoyl-CoA + Nicotinamide adenine dinucleotide -> 3-Oxooctanoyl-CoA + H+ + Nicotinamide adenine dinucleotide - reduced  (cytosol)
   Genes: WP_051189067.1

27. Acetyl-CoA C-acyltransferase (octanoyl-CoA) (r), EC 2.3.1.9
   Acetyl-CoA + Octanoyl-CoA (n-C8:0CoA) <-> 3-Oxodecanoyl-CoA + Coenzyme A  (cytosol)
   Genes: WP_027962957.1 or WP_027964321.1

28. 3-hydroxyacyl-CoA dehydrogenase (3-oxodecanoyl-CoA), EC 1.1.1.35
   3-Oxodecanoyl-CoA + H+ + Nicotinamide adenine dinucleotide - reduced <-> (S)-3-Hydroxydecanoyl-CoA + Nicotinamide adenine dinucleotide  (cytosol)
   Genes: WP_027962960.1 or WP_027964013.1 or WP_027964320.1

29. 3-hydroxyacyl-CoA dehydratase (3-hydroxydecanoyl-CoA), EC 4.2.1.74
   (S)-3-Hydroxydecanoyl-CoA <-> Trans-Dec-2-enoyl-CoA + H2O  (cytosol)
   Genes: WP_027962950.1 or WP_027963304.1 or WP_027964016.1 or WP_027964642.1

30. Acyl-CoA dehydrogenase (decanoyl-CoA), EC 1.3.99.3
   Decanoyl-CoA (n-C10:0CoA) + Flavin adenine dinucleotide oxidized <-> Trans-Dec-2-enoyl-CoA + Flavin adenine dinucleotide reduced  (cytosol)
   Genes: WP_027965221.1

31. 3-hydroxyacyl-CoA dehydrogenase (3-oxodecanoyl-CoA), EC 1.1.1.35
   (S)-3-Hydroxydecanoyl-CoA + Nicotinamide adenine dinucleotide -> 3-Oxodecanoyl-CoA + H+ + Nicotinamide adenine dinucleotide - reduced  (cytosol)
   Genes: WP_051189067.1

32. Acetyl-CoA C-acyltransferase (decanoyl-CoA) (r), EC 2.3.1.9
   3-Oxododecanoyl-CoA + Coenzyme A -> Acetyl-CoA + Decanoyl-CoA (n-C10:0CoA)  (cytosol)
   Genes: WP_027962957.1

33. Acetyl-CoA C-acyltransferase (dodecanoyl-CoA) (r), EC 2.3.1.9
   Acetyl-CoA + Dodecanoyl-CoA (n-C12:0CoA) <-> 3-Oxotetradecanoyl-CoA + Coenzyme A  (cytosol)
   Genes: WP_027962957.1

34. 3-hydroxyacyl-CoA dehydrogenase (3-oxotetradecanoyl-CoA), EC 1.1.1.35
   3-Oxotetradecanoyl-CoA + H+ + Nicotinamide adenine dinucleotide - reduced <-> (S)-3-Hydroxytetradecanoyl-CoA + Nicotinamide adenine dinucleotide  (cytosol)
   Genes: WP_027962960.1 or WP_027964013.1 or WP_027964320.1

35. 3-hydroxyacyl-CoA dehydrogenase (3-oxotetradecanoyl-CoA), EC 1.1.1.35
   (S)-3-Hydroxytetradecanoyl-CoA + Nicotinamide adenine dinucleotide -> 3-Oxotetradecanoyl-CoA + H+ + Nicotinamide adenine dinucleotide - reduced  (cytosol)
   Genes: WP_051189067.1

36. Acetyl-CoA C-acyltransferase (tetradecanoyl-CoA) (r), EC 2.3.1.9
   Acetyl-CoA + Tetradecanoyl-CoA (n-C14:0CoA) <-> 3-Oxohexadecanoyl-CoA + Coenzyme A  (cytosol)
   Genes: WP_027962957.1 or WP_027964321.1

37. 3-hydroxyacyl-CoA dehydrogenase (3-oxohexadecanoyl-CoA), EC 1.1.1.35
   3-Oxohexadecanoyl-CoA + H+ + Nicotinamide adenine dinucleotide - reduced <-> (S)-3-Hydroxyhexadecanoyl-CoA + Nicotinamide adenine dinucleotide  (cytosol)
   Genes: WP_027962960.1 or WP_027964013.1 or WP_027964320.1

38. 3-hydroxyacyl-CoA dehydrogenase (3-oxohexadecanoyl-CoA), EC 1.1.1.35
   (S)-3-Hydroxyhexadecanoyl-CoA + Nicotinamide adenine dinucleotide -> 3-Oxohexadecanoyl-CoA + H+ + Nicotinamide adenine dinucleotide - reduced  (cytosol)
   Genes: WP_051189067.1

39. Acetyl-CoA acyltransferase (hexadecanoyl-CoA), (r)
   3-Oxooctadecanoyl-CoA + Coenzyme A <-> Acetyl-CoA + Palmitoyl-CoA (n-C16:0CoA)  (cytosol)
   Genes: WP_027962957.1

40. Acetyl-CoA carboxylase, EC 6.4.1.2
   Acetyl-CoA + ATP + Bicarbonate -> ADP + H+ + Malonyl-CoA + Phosphate  (cytosol)
   Genes: (WP_027963302.1 and WP_027964535.1) or (WP_027963355.1 and WP_027963406.1 and WP_027963407.1 and WP_027964267.1 and WP_027964268.1)

41. Malonyl-CoA-ACP transacylase, EC 2.3.1.86
   Acyl carrier protein + Malonyl-CoA <-> Coenzyme A + Malonyl-[acyl-carrier protein]  (cytosol)

42. 3-hydroxyacyl-CoA dehydrogenase (3-oxododecanoyl-CoA), EC 1.1.1.35
   3-Oxododecanoyl-CoA + H+ + Nicotinamide adenine dinucleotide - reduced <-> (S)-3-Hydroxydodecanoyl-CoA + Nicotinamide adenine dinucleotide  (cytosol)
   Genes: WP_027962960.1 or WP_027964013.1 or WP_027964320.1

43. 3-hydroxyacyl-CoA dehydrogenase (3-oxododecanoyl-CoA), EC 1.1.1.35
   (S)-3-Hydroxydodecanoyl-CoA + Nicotinamide adenine dinucleotide -> 3-Oxododecanoyl-CoA + H+ + Nicotinamide adenine dinucleotide - reduced  (cytosol)
   Genes: WP_051189067.1

44. 3-hydroxyacyl-CoA dehydrogenase (3-oxooctadecanoyl-CoA), peroxisomal, EC 1.1.1.35
   3-Oxooctadecanoyl-CoA + H+ + Nicotinamide adenine dinucleotide - reduced <-> (S)-3-Hydroxyoctadecanoyl-CoA + Nicotinamide adenine dinucleotide  (cytosol)
   Genes: WP_027962960.1 or WP_027964013.1

45. 3-hydroxyacyl-CoA dehydrogenase (3-oxooctadecanoyl-CoA), EC 1.1.1.35
   (S)-3-Hydroxyoctadecanoyl-CoA + Nicotinamide adenine dinucleotide -> 3-Oxooctadecanoyl-CoA + H+ + Nicotinamide adenine dinucleotide - reduced  (cytosol)
   Genes: WP_051189067.1

Genes: WP_027962957.1, WP_027964012.1, WP_027965176.1, WP_027964321.1, WP_027963302.1, WP_027964535.1, WP_027963355.1, WP_027963406.1, WP_027963407.1, WP_027964267.1, WP_027964268.1, WP_027965221.1, WP_027962950.1, WP_051189067.1, WP_027964016.1, WP_027963304.1, WP_027964642.1, WP_027962960.1, WP_027964013.1, WP_027964320.1

Subsystem: Membrane Lipid Metabolism